Mannan Metabolism in Proteiniphilum saccharofermentans
Subsystem of EMBL GEMs Proteiniphilum saccharofermentans, a genome-scale metabolic model of Proteiniphilum saccharofermentans. It holds 6 reactions and 2 genes.
The model file names no subsystems; reactions are grouped by the subsystem or pathway that their identifiers have in BiGG, VMH, KEGG or MetaCyc, so a group may be only a fragment of its pathway.

1. Hydrolysis of galactomannan (extracellular)
   149 H2O + Galactomannan (n=600 repeat units mannose, alpha-1,4 man) → 150 Galactomannan(n=4 repeat units mannose, alpha-1,4 man)  (extracellular space)
   Genes: WP_076928375.1

2. Hydrolysis of galactomannan (extracellular)
   99 H2O + Galactomannan (n=600 repeat units mannose, alpha-1,4 man) → 100 Galactomannan(n=6 repeat units mannose, alpha-1,4 man)  (extracellular space)
   Genes: WP_076928375.1

3. Hydrolysis of galactomannan (extracellular)
   124 H2O + Galactomannan (n=600 repeat units mannose, alpha-1,4 man) → 75 Galactomannan(n=4 repeat units mannose, alpha-1,4 man) + 50 Galactomannan(n=6 repeat units mannose, alpha-1,4 man)  (extracellular space)
   Genes: WP_076928375.1

4. Mannase
   H2O + Mannotetraose → D-Mannose + Mannotriose (beta-1,4)  (cytosol)
   Genes: WP_076932183.1

5. Mannase
   H2O + Mannotriose (beta-1,4) → D-Mannose + Mannobiose (beta-1,4)  (cytosol)
   Genes: WP_076932183.1

6. Mannase
   H2O + Mannobiose (beta-1,4) → 2 D-Mannose  (cytosol)
   Genes: WP_076932183.1

Genes: WP_076928375.1, WP_076932183.1